Coprobacter fastidiosus JCM 33896

Carbohydrate-active enzymes of this genome, by CAZy family (locus or protein name [GenBank protein]).
Taxonomy ID: 1099853
Lineage: cellular organisms; Bacteria; Pseudomonadati; FCB group; Bacteroidota/Chlorobiota group; Bacteroidota; Bacteroidia; Bacteroidales; Barnesiellaceae; Coprobacter
Glycoside Hydrolases (GH) in 123 proteins; GlycosylTransferases (GT) in 57 proteins; Polysaccharide Lyases (PL) in 16 proteins; Carbohydrate Esterases (CE) in 14 proteins; Carbohydrate-Binding Modules (CBM) in 30 proteins

GH2
  Cfast33896_08630 [BEG61908.1]
  Cfast33896_25790 [BEG63624.1]
  Cfast33896_22700 [BEG63315.1]
  Cfast33896_13090 [BEG62354.1]
  Cfast33896_00240 [BEG61069.1]
  Cfast33896_08560 [BEG61901.1]
  Cfast33896_03990 [BEG61444.1]
  Cfast33896_02880 (Galb_1) [BEG61333.1]
  Cfast33896_13140 [BEG62359.1]
  Cfast33896_08530 [BEG61898.1]
  Cfast33896_10430 [BEG62088.1]
  Cfast33896_06420 [BEG61687.1]
  Cfast33896_06410 [BEG61686.1]
  Cfast33896_13330 (Galb_2) [BEG62378.1]
  Cfast33896_13190 [BEG62364.1]
  Cfast33896_16450 [BEG62690.1]
GH2+CBM57
  Cfast33896_14680 [BEG62513.1]
GH2+CBMnc
  Cfast33896_15520 [BEG62597.1]
GH3
  Cfast33896_15950 [BEG62640.1]
  Cfast33896_06860 [BEG61731.1]
  Cfast33896_01480 [BEG61193.1]
  Cfast33896_24240 [BEG63469.1]
  Cfast33896_13100 [BEG62355.1]
  Cfast33896_13460 [BEG62391.1]
  Cfast33896_17780 [BEG62823.1]
  Cfast33896_13310 [BEG62376.1]
  Cfast33896_11420 [BEG62187.1]
  Cfast33896_22440 [BEG63289.1]
GH13
  Cfast33896_11800 [BEG62225.1]
  Cfast33896_24980 [BEG63543.1]
GH15
  Cfast33896_09910 [BEG62036.1]
GH20
  Cfast33896_10840 [BEG62129.1]
  Cfast33896_10850 [BEG62130.1]
GH23
  Cfast33896_05240 [BEG61569.1]
  Cfast33896_24940 [BEG63539.1]
GH23+CBM50+CBM50
  Cfast33896_19580 [BEG63003.1]
GH27+CBM35
  Cfast33896_04570 [BEG61502.1]
GH28
  Cfast33896_10500 [BEG62095.1]
  Cfast33896_06740 [BEG61719.1]
  Cfast33896_21890 [BEG63234.1]
GH29+CBM32+CBM32
  Cfast33896_26200 [BEG63665.1]
GH30
  Cfast33896_09850 [BEG62030.1]
  Cfast33896_08580 [BEG61903.1]
  Cfast33896_13280 [BEG62373.1]
  Cfast33896_13300 [BEG62375.1]
  Cfast33896_13290 [BEG62374.1]
  Cfast33896_08520 [BEG61897.1]
  Cfast33896_05150 (fragment) [BEG61560.1]
  Cfast33896_09840 [BEG62029.1]
GH31
  Cfast33896_10400 [BEG62085.1]
  Cfast33896_15530 [BEG62598.1]
  Cfast33896_25620 [BEG63607.1]
GH33
  Cfast33896_21620 (fragment) [BEG63207.1]
GH35+CBM32
  Cfast33896_02350 [BEG61280.1]
GH36
  Cfast33896_13080 [BEG62353.1]
  Cfast33896_26480 [BEG63693.1]
  Cfast33896_13220 [BEG62367.1]
GH38
  Cfast33896_23400 [BEG63385.1]
GH43
  Cfast33896_20740 [BEG63119.1]
  Cfast33896_16640 [BEG62709.1]
  Cfast33896_13160 [BEG62361.1]
  Cfast33896_22470 [BEG63292.1]
  Cfast33896_13320 [BEG62377.1]
  Cfast33896_10420 [BEG62087.1]
GH43+CBM32
  Cfast33896_15980 [BEG62643.1]
GH43+CBM91
  Cfast33896_19660 [BEG63011.1]
  Cfast33896_02440 [BEG61289.1]
  Cfast33896_06550 [BEG61700.1]
GH57
  Cfast33896_13750 [BEG62420.1]
GH59
  Cfast33896_08480 [BEG61893.1]
GH73
  Cfast33896_22000 [BEG63245.1]
GH84
  Cfast33896_17090 [BEG62754.1]
GH84+CBM32
  Cfast33896_10810 [BEG62126.1]
GH85
  Cfast33896_10970 [BEG62142.1]
  Cfast33896_10860 [BEG62131.1]
  Cfast33896_08890 [BEG61934.1]
GH85+CBM32
  Cfast33896_20070 [BEG63052.1]
GH88
  Cfast33896_15110 [BEG62556.1]
  Cfast33896_14530 [BEG62498.1]
GH92
  Cfast33896_10460 [BEG62091.1]
  Cfast33896_16330 [BEG62678.1]
  Cfast33896_25780 [BEG63623.1]
  Cfast33896_19940 [BEG63039.1]
  Cfast33896_13200 [BEG62365.1]
  Cfast33896_19930 [BEG63038.1]
  Cfast33896_22390 [BEG63284.1]
  Cfast33896_22400 [BEG63285.1]
  Cfast33896_15990 [BEG62644.1]
  Cfast33896_13270 (fragment) [BEG62372.1]
  Cfast33896_19970 [BEG63042.1]
  Cfast33896_12860 [BEG62331.1]
GH95
  Cfast33896_20400 [BEG63085.1]
  Cfast33896_20730 [BEG63118.1]
  Cfast33896_08940 [BEG61939.1]
  Cfast33896_07180 [BEG61763.1]
  Cfast33896_25820 [BEG63627.1]
GH97
  Cfast33896_23140 [BEG63359.1]
  Cfast33896_14020 [BEG62447.1]
  Cfast33896_20100 [BEG63055.1]
GH105
  Cfast33896_19630 [BEG63008.1]
  Cfast33896_08490 [BEG61894.1]
GH108
  Cfast33896_12830 [BEG62328.1]
GH125
  Cfast33896_13210 [BEG62366.1]
GH130
  Cfast33896_19960 [BEG63041.1]
  Cfast33896_18760 [BEG62921.1]
GH133
  Cfast33896_13770 [BEG62422.1]
GH171
  Cfast33896_24850 [BEG63530.1]
GH195
  Cfast33896_06430 [BEG61688.1]
  Cfast33896_16620 [BEG62707.1]
  Cfast33896_06400 [BEG61685.1]
  Cfast33896_16630 [BEG62708.1]
  Cfast33896_25770 (fragment) [BEG63622.1]
GHnc
  Cfast33896_23060 [BEG63351.1]
  Cfast33896_19420 [BEG62987.1]
  Cfast33896_24280 [BEG63473.1]
GHnc+CBM32
  Cfast33896_02360 [BEG61281.1]
  Cfast33896_02370 [BEG61282.1]
GT1
  Cfast33896_00950 [BEG61140.1]
GT2
  Cfast33896_16740 [BEG62719.1]
  Cfast33896_07420 [BEG61787.1]
  Cfast33896_26080 [BEG63653.1]
  Cfast33896_20160 [BEG63061.1]
  Cfast33896_17100 [BEG62755.1]
  Cfast33896_14250 [BEG62470.1]
  Cfast33896_12310 [BEG62276.1]
  Cfast33896_05720 [BEG61617.1]
  Cfast33896_05600 [BEG61605.1]
  Cfast33896_12740 [BEG62319.1]
  Cfast33896_24670 [BEG63512.1]
  Cfast33896_00020 [BEG61047.1]
  Cfast33896_05560 [BEG61601.1]
  Cfast33896_02970 [BEG61342.1]
  Cfast33896_04690 [BEG61514.1]
  Cfast33896_14230 [BEG62468.1]
  Cfast33896_18460 [BEG62891.1]
  Cfast33896_14060 [BEG62451.1]
  Cfast33896_14260 [BEG62471.1]
  Cfast33896_14910 [BEG62536.1]
  Cfast33896_09070 [BEG61952.1]
  Cfast33896_17350 [BEG62780.1]
GT3
  Cfast33896_06950 [BEG61740.1]
GT4
  Cfast33896_17110 [BEG62756.1]
  Cfast33896_10160 [BEG62061.1]
  Cfast33896_05660 [BEG61611.1]
  Cfast33896_04640 [BEG61509.1]
  Cfast33896_04630 [BEG61508.1]
  Cfast33896_04720 [BEG61517.1]
  Cfast33896_10170 [BEG62062.1]
  Cfast33896_05640 [BEG61609.1]
  Cfast33896_13760 [BEG62421.1]
  Cfast33896_04620 [BEG61507.1]
  Cfast33896_05710 [BEG61616.1]
  Cfast33896_17360 [BEG62781.1]
  Cfast33896_10200 [BEG62065.1]
  Cfast33896_04670 [BEG61512.1]
  Cfast33896_16130 [BEG62658.1]
GT5
  Cfast33896_08820 (fragment) [BEG61927.1]
GT19
  Cfast33896_21960 (LpxB) [BEG63241.1]
GT20
  Cfast33896_09900 [BEG62035.1]
GT28
  Cfast33896_15790 (MurG) [BEG62624.1]
GT30
  Cfast33896_15000 [BEG62545.1]
GT32
  Cfast33896_05700 [BEG61615.1]
GT35
  Cfast33896_06940 [BEG61739.1]
GT51
  Cfast33896_10320 [BEG62077.1]
  Cfast33896_03290 [BEG61374.1]
  Cfast33896_12840 [BEG62329.1]
GT101
  Cfast33896_05730 [BEG61618.1]
GT119
  Cfast33896_25120 (RodA) [BEG63557.1]
  Cfast33896_15780 [BEG62623.1]
GTnc
  Cfast33896_16830 [BEG62728.1]
  Cfast33896_18130 [BEG62858.1]
  Cfast33896_05690 [BEG61614.1]
  Cfast33896_10120 [BEG62057.1]
  Cfast33896_12650 (fragment) [BEG62310.1]
PL1
  Cfast33896_19610 [BEG63006.1]
  Cfast33896_24090 [BEG63454.1]
  Cfast33896_21900 [BEG63235.1]
  Cfast33896_18270 [BEG62872.1]
PL8
  Cfast33896_15120 [BEG62557.1]
  Cfast33896_15070 [BEG62552.1]
  Cfast33896_15040 [BEG62549.1]
  Cfast33896_14490 [BEG62494.1]
  Cfast33896_14460 [BEG62491.1]
PL9
  Cfast33896_21860 [BEG63231.1]
PL17
  Cfast33896_25740 (fragment) [BEG63619.1]
  Cfast33896_25750 (fragment) [BEG63620.1]
  Cfast33896_26460 [BEG63691.1]
  Cfast33896_08540 [BEG61899.1]
PL33
  Cfast33896_07430 [BEG61788.1]
PLnc+GH195
  Cfast33896_19460 [BEG62991.1]
CE4
  Cfast33896_17810 [BEG62826.1]
CE8
  Cfast33896_19600 [BEG63005.1]
  Cfast33896_19650 [BEG63010.1]
  Cfast33896_08950 [BEG61940.1]
CE11
  Cfast33896_25400 [BEG63585.1]
CE12+CBM109
  Cfast33896_23870 [BEG63432.1]
  Cfast33896_19620 (fragment) [BEG63007.1]
CE12+CE8
  Cfast33896_19590 [BEG63004.1]
CE20
  Cfast33896_14480 [BEG62493.1]
  Cfast33896_18830 [BEG62928.1]
  Cfast33896_01650 [BEG61210.1]
  Cfast33896_13130 [BEG62358.1]
CEnc
  Cfast33896_15510 [BEG62596.1]
CBM6+CBM13
  Cfast33896_22450 [BEG63290.1]
CBM6+GH43+CBM6+CBM6
  Cfast33896_00910 [BEG61136.1]
CBM20+CBM20+GH77
  Cfast33896_00050 [BEG61050.1]
CBM32
  Cfast33896_01640 [BEG61209.1]
CBM32+CBM32+GH2
  Cfast33896_10390 [BEG62084.1]
CBM48+GH13
  Cfast33896_11090 (PulA) [BEG62154.1]
  Cfast33896_11480 [BEG62193.1]
CBM50
  Cfast33896_23430 [BEG63388.1]
CBM50+CBM50+CBM50+CBM50
  Cfast33896_05260 [BEG61571.1]
CBM62
  Cfast33896_16660 (fragment) [BEG62711.1]
CBMnc
  Cfast33896_10440 [BEG62089.1]
  Cfast33896_22730 [BEG63318.1]
CBMnc+CBMnc
  Cfast33896_14080 [BEG62453.1]